Organism: Brassica oleracea
Source: MapMan bin assignment (PLAZA 5.0)

Genes assigned to this bin (14):
BolC2t08933H, BolC3t12742H, BolC4t25107H, BolC4t25247H, BolC4t25248H, BolC4t25250H, BolC4t28389H, BolC6t37561H, BolC6t37562H, BolC7t41850H, BolC7t41852H, BolC8t50841H, BolC8t50842H, BolC8t50843H

MapMan bin: Nutrient uptake > metal homeostasis > copper > regulation > bHLH-Ib-class iron/copper homeostasis regulator
Identifier: 25.4.3.1.3
Parent bin: Nutrient uptake > metal homeostasis > copper > regulation
